EMBL GEMs Acinetobacter indicus CIP 110367: Alternate Carbon Metabolism
Organism: Acinetobacter indicus CIP 110367
74 reactions and 69 genes.
The model file names no subsystems; reactions are grouped by the subsystem or pathway that their identifiers have in BiGG, VMH, KEGG or MetaCyc, so a group may be only a fragment of its pathway.

1. 2-dehydro-D-gluconate reductase (NADH)
   H+ + Nicotinamide adenine dinucleotide - reduced + 2-Dehydro-D-gluconate -> D-Gluconate + Nicotinamide adenine dinucleotide  (cytosol)
   Genes: WP_016658352.1

2. 5-dehydro-D-gluconate reductase, EC 1.1.1.69
   5-Dehydro-D-gluconate + H+ + Nicotinamide adenine dinucleotide phosphate - reduced <-> D-Gluconate + Nicotinamide adenine dinucleotide phosphate  (cytosol)
   Genes: WP_016659529.1

3. 2-dehydro-D-gluconate reductase (NADPH), EC 1.1.1.215
   H+ + Nicotinamide adenine dinucleotide phosphate - reduced + 2-Dehydro-D-gluconate -> D-Gluconate + Nicotinamide adenine dinucleotide phosphate  (cytosol)
   Genes: WP_016658352.1

4. 2hh24dd hydratase
   H2O + 2-Hydroxyhepta-2-4-dienedioate -> 2,4-Dihydroxyhept-2-enedioate  (cytosol)

5. 2,4-dihydroxyhept-2-ene-1,7-dioic acid aldolase, EC 4.1.2.52
   2,4-Dihydroxyhept-2-enedioate -> Pyruvate + Succinic semialdehyde  (cytosol)
   Genes: WP_016659049.1

6. Methylisocitrate lyase, EC 4.1.3.30
   Methylisocitrate <-> Pyruvate + Succinate  (cytosol)
   Genes: WP_016658168.1

7. Propanoyl-CoA: succinate CoA-transferase, EC 2.8.3.1
   Propanoyl-CoA + Succinate -> Propionate (n-C3:0) + Succinyl-CoA  (cytosol)
   Genes: GA693_RS10850 [WP_005180567_1]

8. Acetate-CoA ligase (ADP-forming), EC 6.2.1.13
   ATP + Coenzyme A + Propionate (n-C3:0) -> ADP + Phosphate + Propanoyl-CoA  (cytosol)
   Genes: WP_016658754.1

9. 2-methylcitrate synthase, EC 2.3.3.5
   H2O + Oxaloacetate + Propanoyl-CoA -> 2-Methylcitrate + Coenzyme A + H+  (cytosol)
   Genes: WP_016658167.1 or WP_016658308.1

10. 2-methylcitrate dehydratase, EC 4.2.1.79
   2-Methylcitrate -> Cis-2-Methylaconitate + H2O  (cytosol)

11. 2-methylisocitrate dehydratase, EC 4.2.1.99
   Cis-2-Methylaconitate + H2O <-> Methylisocitrate  (cytosol)
   Genes: WP_016659080.1 or WP_016659835.1

12. Phosphate acetyltransferase, EC 2.3.1.8
   Phosphate + Propanoyl-CoA -> Coenzyme A + Propanoyl phosphate  (cytosol)
   Genes: WP_016658569.1

13. Propionate kinase, EC 2.7.2.15
   ADP + Propanoyl phosphate <-> ATP + Propionate (n-C3:0)  (cytosol)
   Genes: WP_016658570.1 or WP_016659823.1

14. 3-hydroxycinnamate hydroxylase, EC 1.14.13.127
   3-hydroxycinnamic acid + H+ + Nicotinamide adenine dinucleotide - reduced + O2 -> 2,3-dihydroxicinnamic acid + H2O + Nicotinamide adenine dinucleotide  (cytosol)
   Genes: WP_016659317.1

15. 2,3-dihydroxycinnamate 1,2-dioxygenase, EC 1.13.11.16
   2,3-dihydroxicinnamic acid + O2 -> H+ + 2-hydroxy-6-ketononatrienedioate  (cytosol)
   Genes: GA693_RS14375 [WP_005182005_1]

16. 2-hydroxy-6-ketononotrienedioate hydrolase, EC 3.7.1.14
   H2O + 2-hydroxy-6-ketononatrienedioate -> Fumarate + H+ + 2-Oxopent-4-enoate  (cytosol)

17. 2-oxopent-4-enoate hydratase, EC 4.2.1.80
   H2O + 2-Oxopent-4-enoate -> 4-Hydroxy-2-oxopentanoate  (cytosol)
   Genes: WP_016659604.1

18. 4-hydroxy-2-oxopentanoate aldolase, EC 4.1.3.39
   4-Hydroxy-2-oxopentanoate -> Acetaldehyde + Pyruvate  (cytosol)
   Genes: dmpG [WP_005181971_1]

19. Aldehyde dehydrogenase (acetaldehyde, NAD), EC 1.2.1.5
   Acetaldehyde + H2O + Nicotinamide adenine dinucleotide -> Acetate + 2 H+ + Nicotinamide adenine dinucleotide - reduced  (cytosol)
   Genes: WP_016658211.1 or WP_016658247.1

20. Aldehyde dehydrogenase (acetaldehyde, NADP), EC 1.2.1.5
   Acetaldehyde + H2O + Nicotinamide adenine dinucleotide phosphate -> Acetate + 2 H+ + Nicotinamide adenine dinucleotide phosphate - reduced  (cytosol)
   Genes: WP_016658247.1

21. 3-(3-hydroxy-phenyl)propionate hydroxylase, EC 1.14.13.127
   3-(3-hydroxy-phenyl)propionate + H+ + Nicotinamide adenine dinucleotide - reduced + O2 -> 3-(2,3-Dihydroxyphenyl)propanoate + H2O + Nicotinamide adenine dinucleotide  (cytosol)
   Genes: WP_016659317.1

22. 2,3-dihydroxypheylpropionate 1,2-dioxygenase, EC 1.13.11.16
   3-(2,3-Dihydroxyphenyl)propanoate + O2 -> H+ + 2-Hydroxy-6-oxonona-2,4-diene-1,9-dioate  (cytosol)
   Genes: GA693_RS14375 [WP_005182005_1]

23. 2-hydroxy-6-ketonona-2,4-dienedioic acid hydrolase, EC 3.7.1.14
   H2O + 2-Hydroxy-6-oxonona-2,4-diene-1,9-dioate -> H+ + 2-Oxopent-4-enoate + Succinate  (cytosol)

24. Arabinose-5-phosphate isomerase, EC 5.3.1.13
   D-Ribulose 5-phosphate <-> D-Arabinose 5-phosphate  (cytosol)
   Genes: WP_081401164.1

25. N-acetylmuramate 6-phosphate hydrolase, EC 4.2.1.126
   N-acetylmuramate 6-phosphate + H2O -> N-Acetyl-D-glucosamine 6-phosphate + D-Lactate  (cytosol)

26. Alcohol dehydrogenase (methanol), EC 1.1.1.244
   Methanol + Nicotinamide adenine dinucleotide <-> Formaldehyde + H+ + Nicotinamide adenine dinucleotide - reduced  (cytosol)
   Genes: WP_016659059.1 or WP_016659598.1

27. Alcohol dehydrogenase (glycerol), EC 1.1.1.72
   D-Glyceraldehyde + H+ + Nicotinamide adenine dinucleotide - reduced <-> Glycerol + Nicotinamide adenine dinucleotide  (cytosol)
   Genes: WP_016658079.1 or WP_016658244.1

28. Glycerol kinase, EC 2.7.1.30
   ATP + Glycerol -> ADP + Glycerol 3-phosphate + H+  (cytosol)
   Genes: WP_016659445.1

29. Glycerol-3-phosphate dehydrogenase (NADP), EC 1.1.1.94
   Glycerol 3-phosphate + Nicotinamide adenine dinucleotide phosphate <-> Dihydroxyacetone phosphate + H+ + Nicotinamide adenine dinucleotide phosphate - reduced  (cytosol)
   Genes: GA693_RS03385 [WP_016658361_1]

30. Alcohol dehydrogenase (butanol), EC 1.1.1, 1.1.1.-
   Nicotinamide adenine dinucleotide + Butanol <-> Butanal + H+ + Nicotinamide adenine dinucleotide - reduced  (cytosol)
   Genes: WP_016658244.1 or WP_016659059.1

31. Aldehyde dehydrogenase (butanal, NAD)
   Butanal + H2O + Nicotinamide adenine dinucleotide -> Butyrate (n-C4:0) + 2 H+ + Nicotinamide adenine dinucleotide - reduced  (cytosol)
   Genes: WP_016658211.1

32. Acetyl-CoA:butyrate-CoA transferase, EC 2.8.3.8
   Acetyl-CoA + Butyrate (n-C4:0) -> Acetate + Butanoyl-CoA  (cytosol)
   Genes: GA693_RS05155 [WP_016658116_1] and WP_016658376.1

33. Aldehyde dehydrogenase (propanal, NADP)
   H2O + Nicotinamide adenine dinucleotide phosphate + Propanal -> 2 H+ + Nicotinamide adenine dinucleotide phosphate - reduced + Propionate (n-C3:0)  (cytosol)
   Genes: WP_016658247.1

34. L-fucose isomerase, EC 5.3.1.3
   D Arabinose <-> D-Ribulose  (cytosol)
   Genes: WP_035363218.1

35. 3,5-cyclic-nucleotide phosphodiesterase
   H2O + Cyclic diguanosine monophosphate -> H+ + 5-Phosphoguanylyl(3->5)guanosine  (cytosol)
   Genes: WP_004663993.1 or pilG [WP_005179541_1] or WP_016658576.1 or GA693_RS07280 [WP_035363240_1]

36. Cytidine hydrolase, EC 3.2.2.8
   Cytidine + H2O -> Cytosine + D-Ribose  (cytosol)

37. Ribokinase, EC 2.7.1.15
   ATP + D-Ribose -> ADP + H+ + Alpha-D-Ribose 5-phosphate  (cytosol)
   Genes: WP_016658181.1

38. Diacetylchitobiose-6-phosphate hydrolase
   Diacetylchitobiose-6-phosphate + H2O -> N-Acetyl-D-glucosamine + N-Acetyl-D-glucosamine 6-phosphate  (cytosol)

39. D(-)-tartrate dehydratase, EC 4.2.1.81
   D-tartrate -> H2O + Oxaloacetate  (cytosol)

40. Beta-fructofuranosidase, EC 3.2.1.26
   H2O + Sucrose 6-phosphate -> D-Fructose + D-Glucose 6-phosphate  (cytosol)

41. Hexokinase (D-fructose:ATP), EC 2.7.1.4
   ATP + D-Fructose -> ADP + D-Fructose 6-phosphate + H+  (cytosol)

42. Phosphoglucomutase, EC 5.4.2.5
   D-Glucose 1-phosphate <-> D-Glucose 6-phosphate  (cytosol)
   Genes: WP_016660028.1

43. Alpha,alpha-trehalose-phosphate synthase (UDP-forming), EC 2.4.1.15
   D-Glucose 6-phosphate + UDPglucose -> H+ + Alpha,alpha'-Trehalose 6-phosphate + UDP  (cytosol)
   Genes: WP_016659824.1

44. Trehalose-phosphatase, EC 3.1.3.12
   H2O + Alpha,alpha'-Trehalose 6-phosphate -> Phosphate + Trehalose  (cytosol)
   Genes: WP_016658570.1 or WP_016659823.1 or WP_016659824.1

45. Alpha,alpha-trehalase, EC 3.2.1.28
   H2O + Trehalose -> 2 D-Glucose  (cytosol)

46. Glycerol-2-phosphate phosphatase, EC 3.1.3.19
   Glycerol 2-phosphate + H2O -> Glycerol + Phosphate  (cytosol)
   Genes: GA693_RS10335 [WP_034597976_1]

47. Galactokinase, EC 2.7.1.6
   ATP + D-Galactose <-> ADP + Alpha-D-Galactose 1-phosphate + H+  (cytosol)

48. Aldose-1-epimerase, EC 5.1.3.3
   Beta D-Galactose -> D-Galactose  (periplasm)
   Genes: WP_023274434.1

49. Hydroxypyruvate isomerase, EC 5.3.1.22
   Hydroxypyruvate <-> 2-Hydroxy-3-oxopropanoate  (cytosol)
   Genes: WP_016658614.1

50. Tartronate semialdehyde reductase, EC 1.1.1.60
   2-Hydroxy-3-oxopropanoate + H+ + Nicotinamide adenine dinucleotide - reduced <-> (R)-Glycerate + Nicotinamide adenine dinucleotide  (cytosol)
   Genes: GA693_RS09570 [WP_005180090_1] or WP_016659004.1

51. Hydroxypyruvate reductase (NADH), EC 1.1.1.81
   H+ + Hydroxypyruvate + Nicotinamide adenine dinucleotide - reduced -> (R)-Glycerate + Nicotinamide adenine dinucleotide  (cytosol)
   Genes: WP_016658352.1 or WP_016659612.1

52. Hydroxypyruvate reductase (NADPH), EC 1.1.1.81
   H+ + Hydroxypyruvate + Nicotinamide adenine dinucleotide phosphate - reduced -> (R)-Glycerate + Nicotinamide adenine dinucleotide phosphate  (cytosol)
   Genes: WP_016658352.1

53. Lactaldehyde dehydrogenase, EC 1.2.1.22
   H2O + L-Lactaldehyde + Nicotinamide adenine dinucleotide -> 2 H+ + L-Lactate + Nicotinamide adenine dinucleotide - reduced  (cytosol)
   Genes: WP_016658079.1 or WP_016658211.1 or WP_016658247.1

54. Lacaldehyde reductase (S-propane-1,2-diol forming), EC 1.1.1.77
   H+ + L-Lactaldehyde + Nicotinamide adenine dinucleotide - reduced <-> (S)-Propane-1,2-diol + Nicotinamide adenine dinucleotide  (cytosol)
   Genes: WP_016659898.1

55. Malate decarboxylating oxidoreductase (decarboxylating), EC 1.1.1.83
   D-Malate + Nicotinamide adenine dinucleotide -> CO2 + Nicotinamide adenine dinucleotide - reduced + Pyruvate  (cytosol)

56. Phenylacetate-CoA ligase, EC 6.2.1.30
   ATP + Coenzyme A + Phenylacetic acid -> AMP + Phenylacetyl-CoA + Diphosphate  (cytosol)
   Genes: paaK [WP_005177377_1]

57. Ring 1,2-phenylacetyl-CoA epoxidase (NADPH)
   H+ + Nicotinamide adenine dinucleotide phosphate - reduced + O2 + Phenylacetyl-CoA -> H2O + Nicotinamide adenine dinucleotide phosphate + Ring 1,2-epoxyphenylacetyl-CoA  (cytosol)
   Genes: paaB [WP_005177351_1] and WP_016658267.1 and WP_016658268.1 and WP_016658269.1 and WP_016658270.1

58. Ring 1,2-epoxyphenylacetyl-CoA isomerase (oxepin-CoA forming)
   Ring 1,2-epoxyphenylacetyl-CoA <-> 2-oxepin-2(3H)-ylideneacetyl-CoA  (cytosol)
   Genes: WP_016658265.1

59. Oxepin-CoA hydrolase/ 3-oxo-5,6-dehydrosuberyl-CoA semialdehyde dehydrogenase (NADP+)
   2-oxepin-2(3H)-ylideneacetyl-CoA + 2 H2O + Nicotinamide adenine dinucleotide phosphate -> 3-oxo-5,6-dehydrosuberyl-CoA + 2 H+ + Nicotinamide adenine dinucleotide phosphate - reduced  (cytosol)
   Genes: WP_016658271.1

60. 3-oxo-5,6-dehydrosuberyl-CoA thiolase, EC 2.3.1.223
   3-oxo-5,6-dehydrosuberyl-CoA + Coenzyme A -> 2,3-dehydroadipyl-CoA + Acetyl-CoA  (cytosol)
   Genes: WP_016658263.1 and WP_016658265.1

61. 2,3-dehydroadipyl-CoA hydratase, EC 4.2.1.17
   2,3-dehydroadipyl-CoA + H2O <-> (3S)-3-Hydroxyadipyl-CoA  (cytosol)
   Genes: WP_016658266.1

62. 3-hydroxyadipyl-CoA dehydrogenase (NAD+), EC 1.1.1.35
   (3S)-3-Hydroxyadipyl-CoA + Nicotinamide adenine dinucleotide <-> H+ + Nicotinamide adenine dinucleotide - reduced + 3-Oxoadipyl-CoA  (cytosol)
   Genes: WP_016658264.1

63. Acetyl-CoA:hexanoate-CoA transferase, EC 2.8.3.8
   Acetyl-CoA + Hexanoate (n-C6:0) -> Acetate + Hexanoyl-CoA (n-C6:0CoA)  (cytosol)
   Genes: GA693_RS05155 [WP_016658116_1] and WP_016658376.1

64. Phosphoglycolate phosphatase, EC 3.1.3.18
   2-Phosphoglycolate + H2O -> Glycolate + Phosphate  (cytosol)
   Genes: WP_005181670.1 or WP_016659476.1 or GA693_RS14315 [WP_016659605_1]

65. Phosphomannomutase, EC 5.4.2.8
   D-Mannose 1-phosphate <-> D-Mannose 6-phosphate  (cytosol)
   Genes: WP_016658873.1 or WP_016659458.1

66. Phosphopentomutase 2 (deoxyribose), EC 5.4.2.7
   2-Deoxy-D-ribose 1-phosphate <-> 2-Deoxy-D-ribose 5-phosphate  (cytosol)

67. Deoxyribose-phosphate aldolase, EC 4.1.2.4
   2-Deoxy-D-ribose 5-phosphate -> Acetaldehyde + Glyceraldehyde 3-phosphate  (cytosol)

68. Phenylpropanoate Dioxygenase, EC 1.14.12.19
   H+ + Nicotinamide adenine dinucleotide - reduced + O2 + Phenylpropanoate -> Cis-3-(3-carboxyethyl)-3,5-cyclohexadiene-1,2-diol + Nicotinamide adenine dinucleotide  (cytosol)
   Genes: hcaE [WP_005181982_1] and hcaF [WP_005181997_1] and hcaC [WP_005181999_1] and WP_016659600.1

69. 2,3-dihydroxyphenylpropionate dehydrogenase, EC 1.3.1.87
   Cis-3-(3-carboxyethyl)-3,5-cyclohexadiene-1,2-diol + Nicotinamide adenine dinucleotide -> 3-(2,3-Dihydroxyphenyl)propanoate + H+ + Nicotinamide adenine dinucleotide - reduced  (cytosol)
   Genes: hcaB [WP_005182001_1]

70. Taurine dioxygenase, EC 1.14.11.17
   2-Oxoglutarate + O2 + Taurine -> Aminoacetaldehyde + CO2 + H+ + Sulfite + Succinate  (cytosol)
   Genes: WP_016659205.1

71. Alpha,alpha-trehalase (periplasm), EC 3.2.1.28
   H2O + Trehalose -> 2 D-Glucose  (periplasm)

72. UDPglucose 4-epimerase, EC 5.1.3.2
   UDPglucose <-> UDPgalactose  (cytosol)
   Genes: WP_016658055.1 or WP_016658874.1 or WP_016658878.1

73. Formyl-CoA Transferase, EC 2.8.3.16
   Formyl-CoA + Oxalate <-> Formate + Oxalyl-CoA  (cytosol)
   Genes: WP_016658307.1

74. Oxalyl-CoA decarboxylase, EC 4.1.1.8
   H+ + Oxalyl-CoA -> CO2 + Formyl-CoA  (cytosol)